Pathway: Folate transport and metabolism - Haemophilus influenzae 10810 (serotype b)
KEGG pathway hiu04981
Organism: Haemophilus influenzae 10810 (serotype b) (Prokaryotes > Bacteria > other Gammaproteobacteria > Haemophilus)
Derived from the reference map by orthology, which does not show that the pathway is active here.
Class: Organismal Systems > Digestive system

[Genes]
* HIB_09910: predicted ligase [K01934; EC 6.3.3.2]
* HIB_10320: dihydrofolate reductase [K00287; EC 1.5.1.3]
* HIB_10220: serine hydroxymethyltransferase [K00600; EC 2.1.2.1]
* HIB_10370: thymidylate synthetase [K00560; EC 2.1.1.45]
